A KEGG organism pathway
Organism: Arcanobacterium haemolyticum (Prokaryotes > Bacteria > Actinomycetota > Arcanobacterium)
The steps and any description are KEGG's general ones. This genome's genes are matched to them by orthology.

[Genes]
Arch_0359: Glycosyl transferase, family 4, conserved region [K02851; EC 2.7.8.33, 2.7.8.35]

Name of this pathway: O-Antigen repeat unit biosynthesis - Arcanobacterium haemolyticum
KEGG pathway ahe00542
Class: Metabolism > Glycan biosynthesis and metabolism
